Valine, leucine and isoleucine degradation - Pseudomonas xanthosomatis
KEGG pathway pxa00280
Organism: Pseudomonas xanthosomatis (Prokaryotes > Bacteria > other Gammaproteobacteria > Pseudomonas)
The steps and any description are KEGG's general ones. This genome's genes are matched to them by orthology.
Class: Metabolism > Amino acid metabolism

Leucine degradation, leucine => acetoacetate + acetyl-CoA (module M00036, complete in this genome):
1. L-Leucine <=> 4-Methyl-2-oxopentanoate. L-Leucine + 2-Oxoglutarate <=> 4-Methyl-2-oxopentanoate + L-Glutamate (R01090, EC 2.6.1.42). Catalysed by branched-chain amino acid aminotransferase: KSS93_14855.
2. 4-Methyl-2-oxopentanoate + Enzyme N6-(lipoyl)lysine => [Dihydrolipoyllysine-residue (2-methylpropanoyl)transferase] S-(3-methylbutanoyl)dihydrolipoyllysine. 4-Methyl-2-oxopentanoate + Thiamin diphosphate <=> 3-Methyl-1-hydroxybutyl-ThPP + CO2 (R07601, EC 1.2.4.4). Catalysed by 2-oxoisovalerate dehydrogenase E1 component subunit alpha: KSS93_21945; 2-oxoisovalerate dehydrogenase E1 component subunit beta: KSS93_21950. Then: 3-Methyl-1-hydroxybutyl-ThPP + Enzyme N6-(lipoyl)lysine <=> [Dihydrolipoyllysine-residue (2-methylpropanoyl)transferase] S-(3-methylbutanoyl)dihydrolipoyllysine + Thiamin diphosphate (R07602, EC 1.2.4.4). Catalysed by 2-oxoisovalerate dehydrogenase E1 component subunit alpha: KSS93_21945; 2-oxoisovalerate dehydrogenase E1 component subunit beta: KSS93_21950.
3. [Dihydrolipoyllysine-residue (2-methylpropanoyl)transferase] S-(3-methylbutanoyl)dihydrolipoyllysine => 3-Methylbutanoyl-CoA + Enzyme N6-(dihydrolipoyl)lysine. 3-Methylbutanoyl-CoA + Enzyme N6-(dihydrolipoyl)lysine <=> CoA + [Dihydrolipoyllysine-residue (2-methylpropanoyl)transferase] S-(3-methylbutanoyl)dihydrolipoyllysine (R04097, EC 2.3.1.168). Catalysed by 2-oxoisovalerate dehydrogenase E2 component (dihydrolipoyl transacylase): KSS93_21955.
4. Enzyme N6-(dihydrolipoyl)lysine => Enzyme N6-(lipoyl)lysine. Enzyme N6-(dihydrolipoyl)lysine + NAD+ <=> Enzyme N6-(lipoyl)lysine + NADH + H+ (R07618, EC 1.8.1.4). Catalysed by dihydrolipoyl dehydrogenase: lpdA (KSS93_20790), lpdA (KSS93_21960), lpdA (KSS93_02140).
5. From the product of step 3: 3-Methylbutanoyl-CoA => 3-Methylcrotonyl-CoA. 3-Methylbutanoyl-CoA + FAD <=> 3-Methylcrotonyl-CoA + FADH2 (R04095, EC 1.3.8.4, 1.3.8.7). Catalysed by acyl-CoA dehydrogenase: KSS93_18985; isovaleryl-CoA dehydrogenase: KSS93_12680.
6. 3-Methylcrotonyl-CoA => 3-Methylglutaconyl-CoA. ATP + 3-Methylcrotonyl-CoA + HCO3- <=> ADP + Orthophosphate + 3-Methylglutaconyl-CoA (R04138, EC 6.4.1.4). Catalysed by 3-methylcrotonyl-CoA carboxylase alpha subunit: KSS93_12665; 3-methylcrotonyl-CoA carboxylase beta subunit: KSS93_12675.
7. 3-Methylglutaconyl-CoA <=> (S)-3-Hydroxy-3-methylglutaryl-CoA. (S)-3-Hydroxy-3-methylglutaryl-CoA <=> 3-Methylglutaconyl-CoA + H2O (R02085, EC 4.2.1.18). Catalysed by methylglutaconyl-CoA hydratase: KSS93_12670.
8. (S)-3-Hydroxy-3-methylglutaryl-CoA => Acetoacetate. (S)-3-Hydroxy-3-methylglutaryl-CoA <=> Acetyl-CoA + Acetoacetate (R01360, EC 4.1.3.4). Catalysed by hydroxymethylglutaryl-CoA lyase: KSS93_18815.

Further reactions:
* Propanoyl-CoA => (S)-Methylmalonyl-CoA. ATP + Propanoyl-CoA + HCO3- <=> ADP + Orthophosphate + (S)-Methylmalonyl-CoA (R01859, EC 6.4.1.3). Catalysed by acetyl-CoA/propionyl-CoA/long-chain acyl-CoA carboxylase, biotin carboxylase, biotin carboxyl carrier protein: KSS93_13745.
* L-Leucine <=> 4-Methyl-2-oxopentanoate. L-Leucine + H2O + NAD+ <=> 4-Methyl-2-oxopentanoate + Ammonia + NADH + H+ (R01088, EC 1.4.1.9). Catalysed by leucine dehydrogenase: KSS93_07555.
* 3-Methyl-2-oxobutanoic acid + Thiamin diphosphate => 2-Methyl-1-hydroxypropyl-ThPP. 3-Methyl-2-oxobutanoic acid + Thiamin diphosphate <=> 2-Methyl-1-hydroxypropyl-ThPP + CO2 (R07599, EC 1.2.4.4). Catalysed by 2-oxoisovalerate dehydrogenase E1 component subunit alpha: KSS93_21945; 2-oxoisovalerate dehydrogenase E1 component subunit beta: KSS93_21950.
* 2-Methyl-1-hydroxypropyl-ThPP + Enzyme N6-(lipoyl)lysine <=> [Dihydrolipoyllysine-residue (2-methylpropanoyl)transferase] S-(2-methylpropanoyl)dihydrolipoyllysine + Thiamin diphosphate (R07600, EC 1.2.4.4). Catalysed by 2-oxoisovalerate dehydrogenase E1 component subunit alpha: KSS93_21945; 2-oxoisovalerate dehydrogenase E1 component subunit beta: KSS93_21950.
* (S)-3-Methyl-2-oxopentanoic acid + Thiamin diphosphate => 2-Methyl-1-hydroxybutyl-ThPP. (S)-3-Methyl-2-oxopentanoic acid + Thiamin diphosphate <=> 2-Methyl-1-hydroxybutyl-ThPP + CO2 (R07603, EC 1.2.4.4). Catalysed by 2-oxoisovalerate dehydrogenase E1 component subunit alpha: KSS93_21945; 2-oxoisovalerate dehydrogenase E1 component subunit beta: KSS93_21950.
* Enzyme N6-(lipoyl)lysine + 2-Methyl-1-hydroxybutyl-ThPP => [Dihydrolipoyllysine-residue (2-methylpropanoyl)transferase] S-(2-methylbutanoyl)dihydrolipoyllysine + Thiamin diphosphate. 2-Methyl-1-hydroxybutyl-ThPP + Enzyme N6-(lipoyl)lysine <=> [Dihydrolipoyllysine-residue (2-methylpropanoyl)transferase] S-(2-methylbutanoyl)dihydrolipoyllysine + Thiamin diphosphate (R07604, EC 1.2.4.4). Catalysed by 2-oxoisovalerate dehydrogenase E1 component subunit alpha: KSS93_21945; 2-oxoisovalerate dehydrogenase E1 component subunit beta: KSS93_21950.
* [Dihydrolipoyllysine-residue (2-methylpropanoyl)transferase] S-(2-methylbutanoyl)dihydrolipoyllysine => (S)-2-Methylbutanoyl-CoA + Enzyme N6-(dihydrolipoyl)lysine. (S)-2-Methylbutanoyl-CoA + Enzyme N6-(dihydrolipoyl)lysine <=> CoA + [Dihydrolipoyllysine-residue (2-methylpropanoyl)transferase] S-(2-methylbutanoyl)dihydrolipoyllysine (R03174, EC 2.3.1.168). Catalysed by 2-oxoisovalerate dehydrogenase E2 component (dihydrolipoyl transacylase): KSS93_21955.
* (S)-2-Methylbutanoyl-CoA => 2-Methylbut-2-enoyl-CoA. (S)-2-Methylbutanoyl-CoA + Acceptor <=> 2-Methylbut-2-enoyl-CoA + Reduced acceptor (R03172, EC 1.3.8.1, 1.3.8.7). Catalysed by butyryl-CoA dehydrogenase: KSS93_20410; acyl-CoA dehydrogenase: KSS93_18985.
* 2-Methylbut-2-enoyl-CoA => (2S,3S)-3-Hydroxy-2-methylbutanoyl-CoA. (2S,3S)-3-Hydroxy-2-methylbutanoyl-CoA <=> 2-Methylbut-2-enoyl-CoA + H2O (R04204, EC 4.2.1.17). Catalysed by enoyl-CoA hydratase: KSS93_20405; 3-hydroxyacyl-CoA dehydrogenase / enoyl-CoA hydratase / 3-hydroxybutyryl-CoA epimerase / enoyl-CoA isomerase: fadB (KSS93_11865).
* (2S,3S)-3-Hydroxy-2-methylbutanoyl-CoA <=> 2-Methylacetoacetyl-CoA. (2S,3S)-3-Hydroxy-2-methylbutanoyl-CoA + NAD+ <=> 2-Methylacetoacetyl-CoA + NADH + H+ (R04203, EC 1.1.1.35). Catalysed by 3-hydroxyacyl-CoA dehydrogenase / enoyl-CoA hydratase / 3-hydroxybutyryl-CoA epimerase / enoyl-CoA isomerase: fadB.
* 2-Methylacetoacetyl-CoA => Propanoyl-CoA + Acetyl-CoA. Propanoyl-CoA + Acetyl-CoA <=> CoA + 2-Methylacetoacetyl-CoA (R00927, EC 2.3.1.16). Catalysed by acetyl-CoA acyltransferase: fadA (KSS93_11870).
* Acetyl-CoA <=> Acetoacetyl-CoA. 2 Acetyl-CoA <=> CoA + Acetoacetyl-CoA (R00238, EC 2.3.1.16, 2.3.1.9). Catalysed by acetyl-CoA C-acetyltransferase: KSS93_13585, KSS93_17025, KSS93_20415, KSS93_26255, KSS93_07455; acetyl-CoA acyltransferase: fadA.
* [Dihydrolipoyllysine-residue (2-methylpropanoyl)transferase] S-(2-methylpropanoyl)dihydrolipoyllysine => 2-Methylpropanoyl-CoA + Enzyme N6-(dihydrolipoyl)lysine. 2-Methylpropanoyl-CoA + Enzyme N6-(dihydrolipoyl)lysine <=> CoA + [Dihydrolipoyllysine-residue (2-methylpropanoyl)transferase] S-(2-methylpropanoyl)dihydrolipoyllysine (R02662, EC 2.3.1.168). Catalysed by 2-oxoisovalerate dehydrogenase E2 component (dihydrolipoyl transacylase): KSS93_21955.
* 2-Methylpropanoyl-CoA => 2-Methylprop-2-enoyl-CoA. 2-Methylpropanoyl-CoA + Acceptor <=> 2-Methylprop-2-enoyl-CoA + Reduced acceptor (R02661, EC 1.3.8.1, 1.3.8.7). Catalysed by butyryl-CoA dehydrogenase: KSS93_20410; acyl-CoA dehydrogenase: KSS93_18985.
* 2-Methylprop-2-enoyl-CoA => (S)-3-Hydroxyisobutyryl-CoA. 2-Methylprop-2-enoyl-CoA + H2O <=> (S)-3-Hydroxyisobutyryl-CoA (R04224, EC 4.2.1.17). Catalysed by enoyl-CoA hydratase: KSS93_20405; 3-hydroxyacyl-CoA dehydrogenase / enoyl-CoA hydratase / 3-hydroxybutyryl-CoA epimerase / enoyl-CoA isomerase: fadB.
* (S)-3-Hydroxyisobutyrate <=> (S)-Methylmalonate semialdehyde. (S)-3-Hydroxyisobutyrate + NAD+ <=> (S)-Methylmalonate semialdehyde + NADH + H+ (R05066, EC 1.1.1.31). Catalysed by 3-hydroxyisobutyrate dehydrogenase: mmsB (KSS93_26105).
* 3-Methylcrotonyl-CoA <=> 3-Hydroxyisovaleryl-CoA. 3-Hydroxyisovaleryl-CoA <=> 3-Methylcrotonyl-CoA + H2O (R04137, EC 4.2.1.17). Catalysed by enoyl-CoA hydratase: KSS93_20405; 3-hydroxyacyl-CoA dehydrogenase / enoyl-CoA hydratase / 3-hydroxybutyryl-CoA epimerase / enoyl-CoA isomerase: fadB.
* Acetoacetate <=> Acetoacetyl-CoA. Succinyl-CoA + Acetoacetate <=> Succinate + Acetoacetyl-CoA (R00410, EC 2.8.3.5). Catalysed by 3-oxoacid CoA-transferase subunit A: KSS93_16305; 3-oxoacid CoA-transferase subunit B: KSS93_16310.
* L-Valine <=> 3-Methyl-2-oxobutanoic acid. L-Valine + 2-Oxoglutarate <=> 3-Methyl-2-oxobutanoic acid + L-Glutamate (R01214, EC 2.6.1.42). Catalysed by branched-chain amino acid aminotransferase: KSS93_14855.
* L-Valine <=> 3-Methyl-2-oxobutanoic acid. L-Valine + H2O + NAD+ <=> 3-Methyl-2-oxobutanoic acid + Ammonia + NADH + H+ (R01434, EC 1.4.1.9). Catalysed by leucine dehydrogenase: KSS93_07555.
* 2-Methyl-3-oxopropanoate => Propanoyl-CoA. 2-Methyl-3-oxopropanoate + CoA + NAD+ <=> Propanoyl-CoA + CO2 + NADH + H+ (R00922, EC 1.2.1.27). Catalysed by malonate-semialdehyde dehydrogenase (acetylating) / methylmalonate-semialdehyde dehydrogenase: KSS93_19745, KSS93_26110, KSS93_26175.
* L-Isoleucine <=> (S)-3-Methyl-2-oxopentanoic acid. L-Isoleucine + 2-Oxoglutarate <=> (S)-3-Methyl-2-oxopentanoic acid + L-Glutamate (R02199, EC 2.6.1.42). Catalysed by branched-chain amino acid aminotransferase: KSS93_14855.
* L-3-Aminoisobutanoate <=> (S)-Methylmalonate semialdehyde. L-Alanine + (S)-Methylmalonate semialdehyde <=> Pyruvate + L-3-Aminoisobutanoate (R04187, EC 2.6.1.18). Catalysed by beta-alanine--pyruvate transaminase: KSS93_26180.

Modules complete in this genome:
* Leucine degradation, leucine => acetoacetate + acetyl-CoA (M00036)
